IMP biosynthesis via salvage pathway in Streptomyces paradoxus

Class: Purine metabolism. Proteins placed by automatic annotation (unreviewed entries).

Sub-pathway: IMP from hypoxanthine
Step 1 of 1: hypoxanthine phosphoribosyltransferase (EC 2.4.2.8). Genes: HNR57_003469 (A0A7W9WHV5)
  GMP + diphosphate = guanine + 5-phospho-alpha-D-ribose 1-diphosphate [RHEA:25424]
  IMP + diphosphate = hypoxanthine + 5-phospho-alpha-D-ribose 1-diphosphate [RHEA:17973]
